UMP biosynthesis via salvage pathway in Oceanisphaera psychrotolerans

Class: Pyrimidine metabolism. Proteins placed by automatic annotation (unreviewed entries).

Sub-pathway: uracil from uridine (phosphorylase route)
Step 1 of 1: uridine phosphorylase (EC 2.4.2.3); pyrimidine-nucleoside phosphorylase (EC 2.4.2.2). Genes: BFR47_03015 (A0A1J4QB40)
  uridine + phosphate = alpha-D-ribose 1-phosphate + uracil [RHEA:24388]

Sub-pathway: UMP from uracil
Step 1 of 1: uracil phosphoribosyltransferase (EC 2.4.2.9). Genes: upp (BFR47_00095, A0A1J4QF83)
  UMP + diphosphate = 5-phospho-alpha-D-ribose 1-diphosphate + uracil [RHEA:13017]
